D-alanine biosynthesis in Tomitella fengzijianii

Class: Amino-acid biosynthesis. Proteins placed by automatic annotation (unreviewed entries).

Sub-pathway: D-alanine from L-alanine
Step 1 of 1: alanine racemase (EC 5.1.1.1). Genes: FO059_04095 (A0A516X0S3)
  L-alanine = D-alanine [RHEA:20249]
